Cell wall organisation > pectin
Zoysia japonica ssp. nagirizaki, MapMan bin assignment (PLAZA 5.0)

Identifier: 21.3
Parent bin: Cell wall organisation
Child terms with annotated genes: Cell wall organisation > pectin > homogalacturonan (41); Cell wall organisation > pectin > rhamnogalacturonan I (26); Cell wall organisation > pectin > rhamnogalacturonan II (6); Cell wall organisation > pectin > xylogalacturonan (2); Cell wall organisation > pectin > modification and degradation (15)

Cell wall organisation > pectin > homogalacturonan (41):
- Zjn_sc00001.1.g00270.1.am.mk
- Zjn_sc00001.1.g01020.1.am.mk
- Zjn_sc00002.1.g03850.1.am.mk
- Zjn_sc00002.1.g04560.1.am.mk
- Zjn_sc00003.1.g02620.1.am.mk
- Zjn_sc00004.1.g11440.1.sm.mk
- Zjn_sc00005.1.g02100.1.sm.mkhc
- Zjn_sc00006.1.g01610.1.am.mk
- Zjn_sc00006.1.g02870.1.am.mk
- Zjn_sc00007.1.g02690.1.am.mk
- Zjn_sc00009.1.g04560.1.sm.mkhc
- Zjn_sc00010.1.g00890.1.am.mk
- Zjn_sc00011.1.g02980.1.am.mk
- Zjn_sc00011.1.g04260.1.sm.mkhc
- Zjn_sc00011.1.g08440.1.am.mk
- Zjn_sc00012.1.g03670.1.sm.mk
- Zjn_sc00015.1.g02470.1.sm.mk
- Zjn_sc00015.1.g02480.1.am.mk
- Zjn_sc00018.1.g04830.1.am.mk
- Zjn_sc00023.1.g04290.1.am.mk
- Zjn_sc00027.1.g04140.1.am.mk
- Zjn_sc00043.1.g01840.1.sm.mk
- Zjn_sc00044.1.g01410.1.sm.mk
- Zjn_sc00044.1.g03710.1.sm.mk
- Zjn_sc00044.1.g03720.1.sm.mk
- Zjn_sc00044.1.g04590.1.am.mk
- Zjn_sc00044.1.g05320.1.sm.mk
- Zjn_sc00047.1.g00680.1.am.mk
- Zjn_sc00049.1.g02760.1.sm.mk
- Zjn_sc00058.1.g00630.1.am.mk
- Zjn_sc00096.1.g00340.1.sm.mk
- Zjn_sc00096.1.g00360.1.sm.mk
- Zjn_sc00109.1.g00980.1.am.mk
- Zjn_sc00111.1.g00150.1.sm.mk
- Zjn_sc00112.1.g00920.1.sm.mk
- Zjn_sc00115.1.g01010.1.am.mk
- Zjn_sc00133.1.g00760.1.am.mk
- Zjn_sc00156.1.g00020.1.am.mk
- Zjn_sc00578.1.g00010.1.am.mk
- Zjn_sc01878.1.g00010.1.sm.mk
- Zjn_sc02443.1.g00010.1.am.mk

Cell wall organisation > pectin > rhamnogalacturonan I (26):
Zjn_sc00002.1.g07680.1.sm.mkhc, Zjn_sc00052.1.g00040.1.am.mk, Zjn_sc00022.1.g01030.1.sm.mkhc, Zjn_sc00028.1.g03200.1.sm.mkhc, Zjn_sc00093.1.g01340.1.am.mkhc, Zjn_sc00082.1.g00710.1.am.mk, Zjn_sc00206.1.g00050.1.sm.mkhc, Zjn_sc00005.1.g02590.1.am.mk, Zjn_sc00021.1.g02020.1.am.mkhc, Zjn_sc00056.1.g03180.1.am.mkhc, Zjn_sc00167.1.g00330.1.sm.mkhc, Zjn_sc00007.1.g06980.1.sm.mk, Zjn_sc00069.1.g02970.1.am.mk, Zjn_sc00047.1.g02940.1.am.mk, Zjn_sc00007.1.g04540.1.sm.mkhc, Zjn_sc00007.1.g04530.1.sm.mkhc, Zjn_sc00022.1.g03400.1.sm.mkhc, Zjn_sc00008.1.g04970.1.sm.mk, Zjn_sc00001.1.g00420.1.am.mkhc, Zjn_sc00067.1.g00320.1.sm.mkhc, Zjn_sc00096.1.g00500.1.am.mk, Zjn_sc00007.1.g06200.1.sm.mkhc, Zjn_sc00004.1.g11330.1.sm.mkhc, Zjn_sc00003.1.g06000.1.am.mk, Zjn_sc00008.1.g06720.1.am.mk,
Zjn_sc00002.1.g03370.1.am.mkhc

Cell wall organisation > pectin > rhamnogalacturonan II (6):
Zjn_sc00063.1.g03180.1.sm.mkhc, Zjn_sc00071.1.g00880.1.sm.mk, Zjn_sc00012.1.g10440.1.sm.mk, Zjn_sc00045.1.g03830.1.sm.mkhc, Zjn_sc00025.1.g00270.1.am.mk, Zjn_sc00027.1.g01870.1.sm.mkhc

Cell wall organisation > pectin > xylogalacturonan (2):
- Zjn_sc00030.1.g02020.1.am.mk
- Zjn_sc00037.1.g01650.1.sm.mk

Cell wall organisation > pectin > modification and degradation (15):
Zjn_sc00014.1.g07920.1.sm.mk, Zjn_sc00039.1.g05480.1.sm.mk, Zjn_sc00067.1.g02970.1.am.mk, Zjn_sc00086.1.g01090.1.am.mk, Zjn_sc00134.1.g00370.1.sm.mk, Zjn_sc00004.1.g09960.1.am.mk, Zjn_sc00057.1.g00490.1.am.mk, Zjn_sc00014.1.g07900.1.am.mk, Zjn_sc00006.1.g08070.1.am.mk, Zjn_sc00017.1.g07900.1.am.mk, Zjn_sc00049.1.g00490.1.am.mk, Zjn_sc00098.1.g00120.1.am.mkhc, Zjn_sc00023.1.g02960.1.am.mk, Zjn_sc00008.1.g06520.1.am.mk, Zjn_sc00069.1.g02780.1.sm.mk
